Clusters of the STRING functional association network
Organism: Pyrococcus furiosus DSM 3638

Vacuole: PF_RS00510, PF0103, PF0104, PF_RS00520, PF_RS00525
Mostly uncharacterized, incl. Protein glycosylation, and Domain of unknown function DUF4350: PF_RS02050, PF_RS02055, PF_RS02060, PF_RS02070, PF_RS02075, PF_RS02080, PF_RS02085, PF_RS02090, PF_RS02095, PF_RS02100, PF_RS02105, aglB2
Mixed, incl. Domain of unknown function DUF4350, and Von Willebrand factor (vWF) type A domain: PF_RS02070, PF_RS02075, PF_RS02080, PF_RS02085, PF_RS02090
Mostly uncharacterized, incl. mRNA binding, and Peptidase family M54: fau-1, PF_RS00120, PF_RS02510, PF_RS02520, PF_RS02530, rgy, trmBL2, PF_RS02625, PF_RS03120, PF_RS03125, PF_RS09260, PF_RS09265, PF_RS09275
Mixed, incl. DNA topoisomerase, type IA, central, and Archaeal transcriptional regulator TrmB: PF_RS02510, PF_RS02520, PF_RS02530, rgy, trmBL2, PF_RS02625
Mixed, incl. ASCH domain, and Methyltransferase TYW3: PF_RS01070, PF_RS01075, PF_RS02320, PF_RS02325, PF_RS02330, PF_RS02335, PF_RS02340, PF_RS02410, PF_RS02415, PF_RS02420, PF_RS10545, taw2, taw3-1, PF_RS08185, PF_RS08190, taw1, PF_RS09745, PF_RS09755, PF_RS09760, taw3-2, PF_RS10280
Mixed, incl. Methyltransferase TYW3, and ASCH domain: PF_RS02410, PF_RS02415, PF_RS02420, PF_RS10545, taw2, taw3-1, taw1, PF_RS09745, PF_RS09755, PF_RS09760, taw3-2, PF_RS10280
Methyltransferase TYW3, and Homeodomain-like domain: taw2, taw3-1, taw1, taw3-2, PF_RS10280
Mixed, incl. Geranylgeranyl reductase family, and Uncharacterised conserved protein UCP016134: PF_RS02320, PF_RS02325, PF_RS02330, PF_RS02335, PF_RS02340
Mixed, incl. FMN metabolic process, and Acetyltransferase activity: PF_RS00070, PF_RS00075, PF_RS00080, PF_RS00620, PF_RS01185, glmU, PF_RS01200, PF_RS01205, PF_RS01210, PF_RS03065, PF_RS03070, PF_RS03075, PF0985, nfi, ribK, PF_RS05585, PF_RS05595, ribL, PF_RS06190
Mixed, incl. FMN metabolic process, and PRC-barrel domain: PF_RS00620, PF0985, nfi, ribK, PF_RS05585, PF_RS05595, ribL
rRNA-binding, and Initiation factor: rpl10e, rps10, rps7, rps12, eIF1A, rps9, rps11, rpl15, rps5, rpl18, rpl6, rps14, rps17, rpl2, rpl3, rpl10
Mixed, incl. Acetyltransferase activity, and ASCH domain: PF_RS01185, glmU, PF_RS01200, PF_RS01205, PF_RS01210, PF_RS06190
Mixed, incl. CBS domain, and DNA2/NAM7 helicase-like, C-terminal: kptA, PF_RS11260, PF_RS00425, PF_RS00430, PF_RS00435, PF_RS00440, taw22, PF_RS00455, PF_RS03480, PF_RS03485
Mixed, incl. CBS domain, and DNA2/NAM7 helicase-like, C-terminal: PF_RS00425, PF_RS00430, PF_RS00435, PF_RS00440, taw22
Mixed, incl. Helix_turn_helix, Arsenical Resistance Operon Repressor, and Transcription regulator AsnC/Lrp, ligand binding domain: PF0227, PF0228, PF_RS11085, PF_RS01165, PF_RS01170, PF_RS01175, PF_RS01180, PF1726, PF1727, PF_RS08730, PF_RS08745, PF_RS08750, PF_RS08755
Mixed, incl. Helix_turn_helix, Arsenical Resistance Operon Repressor, and Ligase-CoA domain: PF0227, PF0228, PF_RS11085, PF_RS01165, PF_RS01170, PF_RS01175, PF_RS01180
Mixed, incl. Putative zinc- or iron-chelating domain, and Transcription regulator AsnC/Lrp, ligand binding domain: PF1726, PF1727, PF_RS08730, PF_RS08745, PF_RS08750, PF_RS08755
Mostly uncharacterized, incl. Folate biosynthesis, and ArsR-like helix-turn-helix domain: PF_RS00185, PF_RS00190, PF_RS00195, PF_RS00200, PF_RS00205, PF_RS00210, PF_RS00220, PF_RS00225, PF_RS00230, PF_RS00235, queC, PF_RS00245, PF_RS00255, PF_RS00265, PF_RS00270, PF_RS00275, PF_RS00280, PF_RS00285, PF_RS00705, PF_RS00715, PF_RS00720, PF_RS00730, PF_RS00735, tsaA, PF_RS01115, cyaB, PF_RS04360, ubiX, dacZ, mptE, PF_RS05715, PF_RS06385, queE, PF_RS06395, PF_RS06405, folP, PF_RS07530, PF_RS07540, PF_RS07545, PF_RS08465, mptA, amzA, PF_RS09400, mat, PF_RS09430, xerA, PF_RS09445, PF_RS09805, PF_RS09810, PF_RS11240, PF_RS09820, PF_RS09955, PF_RS09960, PF_RS10040, PF_RS10220
Mixed, incl. Folate biosynthesis, and CYTH domain: PF_RS00185, PF_RS00190, PF_RS00195, PF_RS00200, PF_RS00205, PF_RS00210, PF_RS00220, PF_RS00225, PF_RS00230, PF_RS00235, queC, PF_RS01115, cyaB, PF_RS04360, ubiX, dacZ, mptE, PF_RS05715, PF_RS06385, queE, PF_RS06395, PF_RS06405, folP, mptA, PF_RS09805, PF_RS09810, PF_RS11240, PF_RS09820, PF_RS09955, PF_RS09960, PF_RS10220
Mixed, incl. Folate biosynthesis, and CYTH domain: queC, PF_RS01115, cyaB, PF_RS04360, ubiX, dacZ, mptE, PF_RS05715, PF_RS06385, queE, PF_RS06395, PF_RS06405, folP, mptA, PF_RS09955, PF_RS09960, PF_RS10220
Folate biosynthesis: queC, PF_RS01115, mptE, queE, PF_RS06395, folP, PF_RS10220
CYTH domain, and GTP cyclohydrolase activity: cyaB, mptA, PF_RS09955, PF_RS09960
Mixed, incl. Amidohydrolase-related, and Armadillo-like helical: PF_RS00185, PF_RS00190, PF_RS00195, PF_RS00200, PF_RS00205, PF_RS00210
Mostly uncharacterized, incl. HTH domain, and Major facilitator superfamily domain: PF_RS00245, PF_RS00255, PF_RS00265, PF_RS00270, PF_RS00275, PF_RS00280, PF_RS00285, PF_RS00705, PF_RS00715, PF_RS00720, PF_RS00730, PF_RS00735, tsaA, PF_RS07530, PF_RS07540, PF_RS07545, PF_RS08465, amzA, PF_RS09400, mat, PF_RS09430, xerA, PF_RS09445, PF_RS10040
Mixed, incl. Biotin metabolism, and Major facilitator superfamily domain: PF_RS00280, PF_RS00705, PF_RS00715, PF_RS00720, PF_RS00730, PF_RS00735, tsaA, PF_RS07530, PF_RS07540, PF_RS07545, PF_RS08465, amzA, PF_RS09400, PF_RS10040
Mixed, incl. Peptidase family M54, and Cupin domain: PF_RS00280, PF_RS00705, amzA, PF_RS09400, PF_RS10040
Mixed, incl. Biotin metabolism, and Anion homeostasis: PF_RS00715, PF_RS00720, PF_RS00730, PF_RS00735, tsaA, PF_RS08465
Mixed, incl. Ribonuclease M5-like, TOPRIM domain, and S-adenosylmethionine metabolic process: PF_RS00245, PF_RS00255, PF_RS00265, PF_RS00270, PF_RS00275, PF_RS00285, mat, PF_RS09430, xerA, PF_RS09445
Mixed, incl. HTH domain, and Transcription regulator HTH, AsnC-type, conserved site: PF_RS00255, PF_RS00265, PF_RS00270, PF_RS00275, PF_RS00285
Mixed, incl. CBS domain, and Response to metal ion: PF_RS01630, PF_RS03080, cutA, PF_RS09230, PF_RS09235, PF_RS09240, PF_RS09245, PF_RS09845, PF_RS09850, PF_RS09865
CBS domain, and Response to metal ion: PF_RS01630, PF_RS03080, cutA, PF_RS09230, PF_RS09865
Mixed, incl. Porphyrin and chlorophyll metabolism, and ABC transporters: PF0066, PF_RS00330, PF_RS00335, PF_RS00830, cobZ, PF_RS01495, cobD, cobS, PF_RS01525, cobQ, cobT, PF_RS01550, PF_RS02550, PF_RS02555, PF_RS02575, PF_RS02580, PF_RS02590, PF0506, PF_RS02600, PF_RS02705, PF_RS02710, PF_RS02715, PF_RS02720, dphB, yjgF, PF_RS04150, rlmD, PF_RS04160, PF_RS04165, PF_RS04170, PF_RS04175, PF_RS10895, PF_RS04180, cobS-2, PF_RS04585, PF_RS04590, PF_RS04595, PF0912, PF0913, PF0914, PF_RS04605, PF_RS04610, PF_RS04615, dph2, PF_RS08470, PF_RS08965, PF_RS09380, PF_RS09475, cobO
Mixed, incl. Porphyrin and chlorophyll metabolism, and ABC transporters: PF0066, PF_RS00330, PF_RS00335, PF_RS00830, cobZ, PF_RS01495, cobD, cobS, PF_RS01525, cobQ, cobT, PF_RS01550, PF_RS02705, PF_RS02710, PF_RS02715, PF_RS02720, dphB, yjgF, PF_RS04150, rlmD, PF_RS04160, PF_RS04165, PF_RS04170, PF_RS04175, PF_RS10895, PF_RS04180, cobS-2, dph2, PF_RS08470, PF_RS09380, PF_RS09475, cobO
Mixed, incl. Porphyrin and chlorophyll metabolism, and ABC transporter, CbiO/EcfA subunit: PF0066, PF_RS00330, PF_RS00335, PF_RS00830, cobZ, PF_RS01495, cobD, cobS, PF_RS01525, cobQ, cobT, PF_RS01550, PF_RS02705, PF_RS02710, PF_RS02715, PF_RS02720, dphB, yjgF, cobS-2, dph2, PF_RS08470, PF_RS09380, PF_RS09475, cobO
Porphyrin and chlorophyll metabolism, and Peptidyl-histidine modification: cobZ, PF_RS01495, cobD, cobS, PF_RS01525, cobQ, cobT, PF_RS01550, dphB, yjgF, cobS-2, dph2, cobO
Porphyrin and chlorophyll metabolism: cobD, cobQ, cobT, PF_RS01550, cobO
Peptidyl-histidine modification, and PgpA-like superfamily: cobZ, PF_RS01495, dphB, yjgF, dph2
Mixed, incl. ABC transporter, CbiO/EcfA subunit, and Cobalt transport protein: PF0066, PF_RS00330, PF_RS00335, PF_RS02705, PF_RS02710, PF_RS02715, PF_RS02720, PF_RS08470, PF_RS09380, PF_RS09475
ABC transporter, CbiO/EcfA subunit, and Cobalt transport protein: PF0066, PF_RS00330, PF_RS00335, PF_RS08470, PF_RS09380
